Mycolic acid biosynthesis - Serratia ureilytica
KEGG pathway suri00074
Organism: Serratia ureilytica (Prokaryotes > Bacteria > Enterobacteria > Serratia)
Projected from a reference pathway through KEGG orthologs, so not all of it need apply to this organism.
Class: Metabolism > Lipid metabolism

Mycolic acids are alpha-alkyl, beta-hydroxy long-chain fatty acids, which are essential components of the cell walls of mycobacteria and related bacteria such as Nocardia and Rhodococcus. The structures of mycolic acids are composed of a meromycolic chain and an alpha-branch. Functional groups and carbon chain lengths vary depending on the genus, species and strain levels of bacteria. Corynebacteria also synthesize mycolic acids, called corynomycolic acids, which are shorter and less modified than mycobacterial mycolic acids. In mycobacteria, the biosynthetic pathway starts with de novo synthesis and elongation of fatty acids by FAS I and FAS II, respectively. FAS II products undergo further elongation, desaturation and modification to produce meromycolic acids, while carboxylation of very-long-chain acyl-CoA further elongated by FAS I yields carboxyacyl-CoA (alpha-branch). Mycolic beta-ketoester formed by condensation of the activated meromycolic chain and the carboxylated acyl chain, upon reduction, leads to the mature mycolate, TMM (trehalose monomycolate). Mycolyltransferase (Ag85) then catalyzes the transfer of a mycolate from TMM to the cell wall arabinogalactan and to other TMMs to form mAGP and TDM (trehalose dimycolate), respectively.

Reactions:
  Malonyl-CoA + Acyl-carrier protein => Malonyl-[acyl-carrier protein]. Malonyl-CoA + Acyl-carrier protein <=> CoA + Malonyl-[acyl-carrier protein] (R01626, EC 2.3.1.39). Catalysed by [acyl-carrier-protein] S-malonyltransferase: fabD (J0X03_14415).
  Apo-[acyl-carrier protein] => Acyl-carrier protein. CoA + Apo-[acyl-carrier protein] <=> Adenosine 3',5'-bisphosphate + Acyl-carrier protein (R01625, EC 2.7.8.7). Catalysed by holo-[acyl-carrier protein] synthase: J0X03_05080; enterobactin synthetase component D / holo-[acyl-carrier protein] synthase: J0X03_07910.

Other genes on the map:
  /: holo-[acyl-carrier protein] synthase [EC:6.3.2.14 2.7.8.7]
  J0X03_04070: acyl carrier protein [K02078]
  J0X03_07615: acyl carrier protein [K02078]
  acpP (J0X03_14405): acyl carrier protein [K02078]
